A KEGG organism pathway
Organism: Candidatus Midichloria mitochondrii (Prokaryotes > Bacteria > Alphaproteobacteria > Midichloria)
Derived from the reference map by orthology, which does not show that the pathway is active here.

[Reaction sequence 1 (genes listed for only part of it)]
1. L-Aspartate => 4-Phospho-L-aspartate. ATP + L-Aspartate <=> ADP + 4-Phospho-L-aspartate (R00480, EC 2.7.2.4). Catalysed by aspartate kinase: midi_00489, lysC (midi_00940).
2. 4-Phospho-L-aspartate => L-Aspartate 4-semialdehyde. L-Aspartate 4-semialdehyde + Orthophosphate + NADP+ <=> 4-Phospho-L-aspartate + NADPH + H+ (R02291, EC 1.2.1.11). Catalysed by aspartate-semialdehyde dehydrogenase: midi_00488.
3. L-Aspartate 4-semialdehyde => (2S,4S)-4-Hydroxy-2,3,4,5-tetrahydrodipicolinate. L-Aspartate 4-semialdehyde + Pyruvate <=> (2S,4S)-4-Hydroxy-2,3,4,5-tetrahydrodipicolinate + H2O (R10147, EC 4.3.3.7). Catalysed by 4-hydroxy-tetrahydrodipicolinate synthase: dapA (midi_00300).
4. (2S,4S)-4-Hydroxy-2,3,4,5-tetrahydrodipicolinate => 2,3,4,5-Tetrahydrodipicolinate. 2,3,4,5-Tetrahydrodipicolinate + NAD+ + H2O <=> (2S,4S)-4-Hydroxy-2,3,4,5-tetrahydrodipicolinate + NADH + H+ (R04198, EC 1.17.1.8). Catalysed by 4-hydroxy-tetrahydrodipicolinate reductase: dapB (midi_00301). Alternatively: 2,3,4,5-Tetrahydrodipicolinate + NADP+ + H2O <=> (2S,4S)-4-Hydroxy-2,3,4,5-tetrahydrodipicolinate + NADPH + H+ (R04199, EC 1.17.1.8). Catalysed by 4-hydroxy-tetrahydrodipicolinate reductase: dapB.
5. 2,3,4,5-Tetrahydrodipicolinate => N-Succinyl-2-L-amino-6-oxoheptanedioate. Succinyl-CoA + 2,3,4,5-Tetrahydrodipicolinate + H2O <=> CoA + N-Succinyl-2-L-amino-6-oxoheptanedioate (R04365, EC 2.3.1.117). Catalysed by 2,3,4,5-tetrahydropyridine-2,6-dicarboxylate N-succinyltransferase: dapD (midi_00297).
6. N-Succinyl-2-L-amino-6-oxoheptanedioate <=> N-Succinyl-LL-2,6-diaminoheptanedioate. Reaction R04475. No gene is listed for this step.
7. N-Succinyl-LL-2,6-diaminoheptanedioate => LL-2,6-Diaminoheptanedioate. N-Succinyl-LL-2,6-diaminoheptanedioate + H2O <=> Succinate + LL-2,6-Diaminoheptanedioate (R02734, EC 3.5.1.18). Catalysed by succinyl-diaminopimelate desuccinylase: dapE (midi_00962).
8. LL-2,6-Diaminoheptanedioate <=> meso-2,6-Diaminoheptanedioate. Reaction R02735. No gene is listed for this step.
9. meso-2,6-Diaminoheptanedioate => L-Lysine. meso-2,6-Diaminoheptanedioate <=> L-Lysine + CO2 (R00451, EC 4.1.1.20). Catalysed by diaminopimelate decarboxylase: midi_00492.

[Further reactions]
meso-2,6-Diaminoheptanedioate => UDP-N-acetylmuramoyl-L-alanyl-gamma-D-glutamyl-meso-2,6-diaminopimelate. ATP + UDP-N-acetylmuramoyl-L-alanyl-D-glutamate + meso-2,6-Diaminoheptanedioate <=> ADP + Orthophosphate + UDP-N-acetylmuramoyl-L-alanyl-gamma-D-glutamyl-meso-2,6-diaminopimelate (R02788, EC 6.3.2.13). Catalysed by UDP-N-acetylmuramoyl-L-alanyl-D-glutamate--2,6-diaminopimelate ligase: murE (midi_00217).
UDP-N-acetylmuramoyl-L-alanyl-gamma-D-glutamyl-meso-2,6-diaminopimelate => UDP-N-acetylmuramoyl-L-alanyl-D-glutamyl-6-carboxy-L-lysyl-D-alanyl-D-alanine. ATP + UDP-N-acetylmuramoyl-L-alanyl-gamma-D-glutamyl-meso-2,6-diaminopimelate + D-Alanyl-D-alanine <=> ADP + Orthophosphate + UDP-N-acetylmuramoyl-L-alanyl-D-glutamyl-6-carboxy-L-lysyl-D-alanyl-D-alanine (R04617, EC 6.3.2.10). Catalysed by UDP-N-acetylmuramoyl-tripeptide--D-alanyl-D-alanine ligase: murF (midi_00017).

The pathway described above: Lysine biosynthesis - Candidatus Midichloria mitochondrii
KEGG pathway mmn00300
Class: Metabolism > Amino acid metabolism
